Glycerolipid metabolism in unclassified Oscillibacter (metagenomic species pangenome msp_1143)
Subsystem of Gut microbiome atlas model msp_1143, a genome-scale metabolic model of unclassified Oscillibacter (metagenomic species pangenome msp_1143). It holds 7 reactions.
The model file names no subsystems; reactions are grouped by the subsystem or pathway that their identifiers have in BiGG, VMH, KEGG or MetaCyc, so a group may be only a fragment of its pathway.

reaction | equation | compartment | EC | gene rule | PMID
rxn00762: Glycerol:NAD+ oxidoreductase | NADH + H+ + Glycerone → NAD + Glycerol | cytosol | 1.1.1.6 | - | -
rxn00983: Glycerol-ester acylhydrolase | H2O + Glyceride → Carboxylic acid + H+ + Glycerol | cytosol | 3.1.1.23, 3.1.1.79 | - | -
rxn05901: acyl-CoA:sn-glycerol-3-phosphate 1-O-acyltransferase | Glycerol-3-phosphate + Acyl-CoA → CoA + 1-Acyl-sn-glycerol 3-phosphate | cytosol | 2.3.1.15 | - | -
rxn06140: 1-acylglycerol-3-phosphate O-acyltransferase | 1-Acyl-sn-glycerol 3-phosphate + Acyl-CoA → CoA + 1,2-diacyl-sn-glycerol 3-phosphate | cytosol | 2.3.1.51 | - | -
rxn06139: ATP:1,2-diacylglycerol 3-phosphotransferase | ATP + 1,2-Diacyl-sn-glycerol → ADP + 1,2-diacyl-sn-glycerol 3-phosphate | cytosol | 2.7.1.107 | - | -
rxn06219: UDPglucose:1,2-diacylglycerol 3-D-glucosyltransferase | UDP-glucose + 1,2-Diacyl-sn-glycerol ⇌ UDP + Glcbeta1->3acyl2Gro | cytosol | 2.4.1.157 | - | -
rxn11609: Digalactosyl-diacylglycerol galactohydrolase | H2O + DGDG → Galactose + MGDG | cytosol | 3.2.1.22 | - | -